# Cellular respiration > oxidative phosphorylation > cytochrome c oxidase complex > accessory assembly components > component COX15

Organism: Daucus carota
Source: MapMan bin assignment (PLAZA 5.0)

Genes assigned to this bin (1):
- DCAR_013768

Identifier: 2.4.5.2.3
Parent bin: Cellular respiration > oxidative phosphorylation > cytochrome c oxidase complex > accessory assembly components
